A KEGG organism pathway
Organism: Hyphomonas neptunium (Prokaryotes > Bacteria > Alphaproteobacteria > Hyphomonas)
Derived from the reference map by orthology, which does not show that the pathway is active here.

## Reaction sequence 1
1) L-Aspartate => Iminoaspartate. L-Aspartate + Oxygen <=> Iminoaspartate + Hydrogen peroxide (R00481, EC 1.4.3.16). Catalysed by L-aspartate oxidase: nadB (HNE_0690).
2) Iminoaspartate => Quinolinate. Quinolinate + 2 H2O + Orthophosphate <=> Iminoaspartate + Glycerone phosphate (R04292, EC 2.5.1.72). Catalysed by quinolinate synthase: nadA (HNE_0692).
3) Quinolinate => Nicotinate D-ribonucleotide. Nicotinate D-ribonucleotide + Diphosphate + CO2 <=> Quinolinate + 5-Phospho-alpha-D-ribose 1-diphosphate (R03348, EC 2.4.2.19). Catalysed by nicotinate-nucleotide pyrophosphorylase (carboxylating): nadC (HNE_0689).
4) Nicotinate D-ribonucleotide <=> Deamino-NAD+. ATP + Nicotinate D-ribonucleotide <=> Diphosphate + Deamino-NAD+ (R03005, EC 2.7.7.18). Catalysed by nicotinate-nucleotide adenylyltransferase: nadD (HNE_3430).
5) Deamino-NAD+ => NAD+. ATP + Deamino-NAD+ + Ammonia <=> AMP + Diphosphate + NAD+ (R00189, EC 6.3.1.5). Catalysed by NAD+ synthase: nadE (HNE_2577).

## Further reactions
- Maleamate => Maleic acid. Maleic acid + Ammonia <=> Maleamate + H2O (R03540, EC 3.5.1.107). Catalysed by maleamate amidohydrolase: HNE_1116.
- Succinate semialdehyde => Succinate. Succinate semialdehyde + NAD+ + H2O <=> Succinate + NADH + H+ (R00713, EC 1.2.1.16). Catalysed by succinate-semialdehyde dehydrogenase / glutarate-semialdehyde dehydrogenase: gabD (HNE_2325).
- Succinate semialdehyde => Succinate. Succinate semialdehyde + NADP+ + H2O <=> Succinate + NADPH + H+ (R00714, EC 1.2.1.16, 1.2.1.79). Catalysed by succinate-semialdehyde dehydrogenase / glutarate-semialdehyde dehydrogenase: gabD.
- Nicotinate D-ribonucleotide => Nicotinate D-ribonucleoside. Nicotinate D-ribonucleotide + H2O <=> Nicotinate D-ribonucleoside + Orthophosphate (R03346, EC 3.1.3.5). Catalysed by 5'/3'-nucleotidase: surE (HNE_1929).
- Deamino-NAD+ => Nicotinate D-ribonucleotide. Deamino-NAD+ + H2O <=> AMP + Nicotinate D-ribonucleotide (R03004, EC 3.6.1.22, 3.6.1.9). Catalysed by NAD+ diphosphatase: HNE_0664; nucleoside triphosphate diphosphatase: HNE_2004.
- NAD+ => Nicotinamide D-ribonucleotide. NAD+ + H2O <=> AMP + Nicotinamide D-ribonucleotide (R00103, EC 3.6.1.22, 3.6.1.9). Catalysed by NAD+ diphosphatase: HNE_0664; nucleoside triphosphate diphosphatase: HNE_2004.
- Nicotinamide D-ribonucleotide <=> NAD+. ATP + Nicotinamide D-ribonucleotide <=> Diphosphate + NAD+ (R00137, EC 2.7.7.18). Catalysed by nicotinate-nucleotide adenylyltransferase: nadD.
- NAD+ => NADP+. ATP + NAD+ <=> ADP + NADP+ (R00104, EC 2.7.1.23). Catalysed by NAD+ kinase: ppnK (HNE_2064).
- NAD+ => Nicotinamide. NAD+ + Histone N6-acetyl-L-lysine + H2O <=> Nicotinamide + Histone-L-lysine + O-Acetyl-ADP-ribose + H+ (R10633, EC 2.3.1.286). Catalysed by NAD-dependent protein deacetylase/lipoamidase: HNE_0882.
- NAD+ => Nicotinamide. NAD+ + Protein N6-acetyl-L-lysine + H2O <=> Nicotinamide + Protein lysine + O-Acetyl-ADP-ribose + H+ (R10634, EC 2.3.1.286). Catalysed by NAD-dependent protein deacetylase/lipoamidase: HNE_0882.
- NAD+ <=> NADP+. NADPH + NAD+ + H+ <=> NADP+ + NADH + H+ (R13176, EC 7.1.1.1). Catalysed by proton-translocating NAD(P)+ transhydrogenase subunit alpha: pntAB (HNE_1139), pntAA (HNE_1140); proton-translocating NAD(P)+ transhydrogenase subunit beta: pntB (HNE_1138).
- Nicotinamide D-ribonucleotide => Nicotinate D-ribonucleotide. Nicotinamide D-ribonucleotide + H2O <=> Nicotinate D-ribonucleotide + Ammonia (R02322, EC 3.5.1.42). Catalysed by nicotinamide-nucleotide amidase: HNE_2017, HNE_2165.
- Nicotinamide D-ribonucleotide => Nicotinamide-beta-riboside. Nicotinamide D-ribonucleotide + H2O <=> Nicotinamide-beta-riboside + Orthophosphate (R02323, EC 3.1.3.5). Catalysed by 5'/3'-nucleotidase: surE.

Name of this pathway: Nicotinate and nicotinamide metabolism - Hyphomonas neptunium
KEGG pathway hne00760
Class: Metabolism > Metabolism of cofactors and vitamins

## Modules complete in this genome
- NAD biosynthesis, aspartate => quinolinate => NAD (M00115)
